MMP26: predicted functional interactions
Reactome functional interaction network. Organism: Homo sapiens.

- MMP26 has a predicted functional interaction (classifier score) with MMP19 (0.90), MMP27 (0.89).